Tyrosine metabolism - Neobacillus mesonae
KEGG pathway nmk00350
Organism: Neobacillus mesonae (Prokaryotes > Bacteria > Bacilli > Neobacillus)
The steps and any description are KEGG's general ones. This genome's genes are matched to them by orthology.
Class: Metabolism > Amino acid metabolism

Homoprotocatechuate degradation, homoprotocatechuate => 2-oxohept-3-enedioate (module M00533, partly present)
1. 3,4-Dihydroxyphenylacetate <=> 2-Hydroxy-5-carboxymethylmuconate semialdehyde. Reaction R03303. No gene is listed for this step.
2. 2-Hydroxy-5-carboxymethylmuconate semialdehyde <=> 5-Carboxymethyl-2-hydroxymuconate. 2-Hydroxy-5-carboxymethylmuconate semialdehyde + NAD+ + H2O <=> 5-Carboxymethyl-2-hydroxymuconate + NADH + H+ (R04418, EC 1.2.1.60). Catalysed by 5-carboxymethyl-2-hydroxymuconic-semialdehyde dehydrogenase: hpaE (CHR53_09975).
3. 5-Carboxymethyl-2-hydroxymuconate <=> 5-Carboxy-2-oxohept-3-enedioate (R04379, EC 5.3.3.10). Catalysed by 5-carboxymethyl-2-hydroxymuconate isomerase: CHR53_10015.
4. 5-Carboxy-2-oxohept-3-enedioate => 2-Hydroxyhepta-2,4-dienedioate. 5-Carboxy-2-oxohept-3-enedioate <=> 2-Hydroxyhepta-2,4-dienedioate + CO2 (R04380, EC 4.1.1.68). Catalysed by 5-oxopent-3-ene-1,2,5-tricarboxylate decarboxylase / 2-hydroxyhepta-2,4-diene-1,7-dioate isomerase: CHR53_10005, CHR53_10010.
5. 2-Hydroxyhepta-2,4-dienedioate <=> 2-Oxohept-3-enedioate. 2-Oxohept-3-enedioate <=> 2-Hydroxyhepta-2,4-dienedioate (R04134, EC 5.3.3.-). Catalysed by 5-oxopent-3-ene-1,2,5-tricarboxylate decarboxylase / 2-hydroxyhepta-2,4-diene-1,7-dioate isomerase: CHR53_10005, CHR53_10010.

Further reactions
L-Tyrosine <=> 3-(4-Hydroxyphenyl)pyruvate. L-Tyrosine + 2-Oxoglutarate <=> 3-(4-Hydroxyphenyl)pyruvate + L-Glutamate (R00734, EC 2.6.1.1, 2.6.1.9). Catalysed by aspartate aminotransferase: CHR53_18690; histidinol-phosphate aminotransferase: hisC (CHR53_13335), CHR53_13355, hisC (CHR53_10845), CHR53_18825.
4-Hydroxyphenylacetate => 3,4-Dihydroxyphenylacetate. 4-Hydroxyphenylacetate + Oxygen + NADH + H+ <=> 3,4-Dihydroxyphenylacetate + NAD+ + H2O (R02698, EC 1.14.14.9). Catalysed by 4-hydroxyphenylacetate 3-monooxygenase: CHR53_04775, hpaB (CHR53_09955), hpaB (CHR53_10175), CHR53_16415.
L-Tyrosine <=> 3-(4-Hydroxyphenyl)pyruvate. L-Tyrosine + H2O + NAD+ <=> 3-(4-Hydroxyphenyl)pyruvate + Ammonia + NADH + H+ (R09830, EC 1.4.1.20). Catalysed by phenylalanine dehydrogenase: CHR53_20485.
Succinate semialdehyde => Succinate. Succinate semialdehyde + NAD+ + H2O <=> Succinate + NADH + H+ (R00713, EC 1.2.1.16). Catalysed by succinate-semialdehyde dehydrogenase / glutarate-semialdehyde dehydrogenase: gabD (CHR53_04685), gabD (CHR53_10085), gabD (CHR53_15385), gabD (CHR53_22120), gabD (CHR53_26270).
Succinate semialdehyde => Succinate. Succinate semialdehyde + NADP+ + H2O <=> Succinate + NADPH + H+ (R00714, EC 1.2.1.16, 1.2.1.79). Catalysed by succinate-semialdehyde dehydrogenase / glutarate-semialdehyde dehydrogenase: gabD.
3-Hydroxyphenylacetate => 3,4-Dihydroxyphenylacetate. 3-Hydroxyphenylacetate + Oxygen + NADH + H+ <=> 3,4-Dihydroxyphenylacetate + NAD+ + H2O (R03299, EC 1.14.14.9). Catalysed by 4-hydroxyphenylacetate 3-monooxygenase: CHR53_04775, hpaB, CHR53_16415.
3,4-Dihydroxyphenylethyleneglycol <=> 3,4-Dihydroxymandelaldehyde. 3,4-Dihydroxyphenylethyleneglycol + NAD+ <=> 3,4-Dihydroxymandelaldehyde + NADH + H+ (R04880, EC 1.1.1.1). Catalysed by S-(hydroxymethyl)glutathione dehydrogenase / alcohol dehydrogenase: CHR53_14465.
